Organism: Davidia involucrata
Source: MapMan bin assignment (PLAZA 5.0)

Genes assigned to this bin (2):
- Dinv02280
- Dinv27204

MapMan bin: Nutrient uptake > metal homeostasis > copper > regulation > copper homeostasis co-regulator (KIN17)
Identifier: 25.4.3.1.2
Parent bin: Nutrient uptake > metal homeostasis > copper > regulation
